Organism: Botrytis tulipae. Proteins placed by automatic annotation (unreviewed entries).

Other members. Genes: BTUL_0001g00020 (A0A4Z1F6R7)

Pathway: IMP biosynthesis via salvage pathway (purine metabolism) in Botrytis tulipae.
